Streptomycin biosynthesis - Chryseobacterium joostei
KEGG pathway cjt00521
Organism: Chryseobacterium joostei (Prokaryotes > Bacteria > Bacteroidota > Chryseobacterium)
Genes are placed on KEGG's reference pathway by orthology. The organism may not use every step.
Class: Metabolism > Biosynthesis of other secondary metabolites

dTDP-L-Rha biosynthesis, Glc-1P => dTDP-L-Rha (module M00793, complete in this genome)
(1) D-Glucose 1-phosphate => dTDP-glucose. dTTP + D-Glucose 1-phosphate <=> Diphosphate + dTDP-glucose (R02328, EC 2.7.7.24). Catalysed by glucose-1-phosphate thymidylyltransferase: rfbA (EG359_16355), EG359_17685.
(2) dTDP-glucose => dTDP-4-oxo-6-deoxy-D-glucose. dTDP-glucose <=> dTDP-4-oxo-6-deoxy-D-glucose + H2O (R06513, EC 4.2.1.46). Catalysed by dTDP-glucose 4,6-dehydratase: rfbB (EG359_16365).
(3) dTDP-4-oxo-6-deoxy-D-glucose <=> dTDP-4-dehydro-beta-L-rhamnose (R06514, EC 5.1.3.13). Catalysed by dTDP-4-dehydrorhamnose 3,5-epimerase: rfbC (EG359_09370).
(4) dTDP-4-dehydro-beta-L-rhamnose => dTDP-L-rhamnose. dTDP-L-rhamnose + NADP+ <=> dTDP-4-dehydro-beta-L-rhamnose + NADPH + H+ (R02777, EC 1.1.1.133). Catalysed by dTDP-4-dehydrorhamnose reductase: rfbD (EG359_12900).

Further reactions
D-Glucose 1-phosphate <=> D-Glucose 6-phosphate (R08639, EC 5.4.2.2). Catalysed by phosphoglucomutase: EG359_03800.
D-Glucose => D-Glucose 6-phosphate. ATP + D-Glucose <=> ADP + D-Glucose 6-phosphate (R00299, EC 2.7.1.2). Catalysed by glucokinase: EG359_21130; glucokinase: EG359_14140.

Modules complete in this genome
dTDP-L-Rha biosynthesis, Glc-1P => dTDP-L-Rha (M00793)
